Organism: Solanum tuberosum
Source: MapMan bin assignment (Mercator4 v7, UniTato)

Genes assigned to this bin (18):
Soltu.DM.01G020300, Soltu.DM.01G042770, Soltu.DM.01G050630, Soltu.DM.02G009140, Soltu.DM.02G019850, Soltu.DM.02G030660, Soltu.DM.02G030670, Soltu.DM.03G006810, Soltu.DM.03G006820, Soltu.DM.03G029020, Soltu.DM.03G029030, Soltu.DM.03G029040, Soltu.DM.03G029050, Soltu.DM.07G025640, Soltu.DM.09G023850, Soltu.DM.10G001610, Soltu.DM.11G015280, Soltu.DM.11G015290

MapMan bin: Cell wall organisation > cellulose > cellulose-hemicellulose network assembly > regulatory protein *(COBL1/2/++)
Identifier: 21.1.2.2
Parent bin: Cell wall organisation > cellulose > cellulose-hemicellulose network assembly
